FAD biosynthesis in Micromonospora craniellae

Class: Cofactor biosynthesis. Proteins placed by automatic annotation (unreviewed entries).

Sub-pathway: FAD from FMN
Step 1 of 1: FAD synthase (EC 2.7.7.2); riboflavin kinase (EC 2.7.1.26). Genes: D0Q02_04450 (A0A372G4U0)
  FMN + ATP + H(+) = FAD + diphosphate [RHEA:17237]
  riboflavin + ATP = FMN + ADP + H(+) [RHEA:14357]
